One subsystem of EMBL GEMs Thermovibrio ammonificans HB 1, a genome-scale metabolic model of Thermovibrio ammonificans HB 1: 3 reactions and 3 genes.
The model file names no subsystems; reactions are grouped by the subsystem or pathway that their identifiers have in BiGG, VMH, KEGG or MetaCyc, so a group may be only a fragment of its pathway.

1. Adenylate kinase (Inorganic triphosphate), EC 2.7.4.3
   AMP + Inorganic triphosphate <=> ADP + Diphosphate  (cytosol)
   Genes: WP_013537037.1

2. CMP deaminase, EC 3.5.4.12
   CMP + H+ + H2O => Ammonium + UMP  (cytosol)
   Genes: WP_013537527.1

3. CTP synthase  NH3, EC 6.3.4.2
   ATP + Ammonium + UTP => ADP + CTP + 2 H+ + Phosphate  (cytosol)
   Genes: WP_013537471.1

Subsystem: Nucleotide Metabolism